Organism: Jaculus jaculus. Proteins placed by automatic annotation (unreviewed entries).

Sub-pathway: xanthine from guanine
Step 1 of 1: guanine deaminase (EC 3.5.4.3). Genes: Gda (A0A8C5KXK4)
  guanine + H2O + H(+) = xanthine + NH4(+) [RHEA:14665]

Pathway: guanine degradation (purine metabolism) in Jaculus jaculus.
